Coenzyme A biosynthesis in Streptococcus constellatus subsp. pharyngis SK1060 = CCUG 46377

Class: Cofactor biosynthesis. Proteins placed by automatic annotation (unreviewed entries).

Sub-pathway: CoA from (R)-pantothenate
Step 1 of 5: pantothenate kinase (EC 2.7.1.33). Genes: coaA (ANG5_1164, F9P6E4)
  (R)-pantothenate + ATP = (R)-4'-phosphopantothenate + ADP + H(+) [RHEA:16373]
Step 4 of 5: pantetheine-phosphate adenylyltransferase (EC 2.7.7.3). Genes: coaD (ANG5_0742, F9P4L0)
  (R)-4'-phosphopantetheine + ATP + H(+) = 3'-dephospho-CoA + diphosphate [RHEA:19801]
Step 5 of 5: dephospho-CoA kinase (EC 2.7.1.24). Genes: coaE (ANG5_0025, F9P5U0)
  3'-dephospho-CoA + ATP = ADP + CoA + H(+) [RHEA:18245]
